Organism: Capsicum annuum
Source: MapMan bin assignment (PLAZA 5.0)

Genes assigned to this bin (2):
- CAN.G1469.3
- CAN.G199.66

MapMan bin: Vesicle trafficking > post-Golgi trafficking > target membrane fusion > membrane fusion complexes > Qb-type SNARE components > GOS-group component
Identifier: 22.3.5.1.2.3
Parent bin: Vesicle trafficking > post-Golgi trafficking > target membrane fusion > membrane fusion complexes > Qb-type SNARE components
